NAD(+) biosynthesis in Asaccharospora irregularis DSM 2635

Class: Cofactor biosynthesis. Proteins placed by automatic annotation (unreviewed entries).

Sub-pathway: iminoaspartate from L-aspartate (oxidase route)
Step 1 of 1: L-aspartate oxidase (EC 1.4.3.16). Genes: SAMN04488530_10824 (A0A1M5MW89), SAMN04488530_1652 (A0A1M5TLU0)
  L-aspartate + O2 = iminosuccinate + H2O2 [RHEA:25876]

Sub-pathway: nicotinate D-ribonucleotide from nicotinate
Step 1 of 1: nicotinate phosphoribosyltransferase (EC 6.3.4.21). Genes: SAMN04488530_12111 (A0A1M5QGE6)
  5-phospho-alpha-D-ribose 1-diphosphate + nicotinate + ATP + H2O = nicotinate beta-D-ribonucleotide + ADP + phosphate + diphosphate [RHEA:36163]

Sub-pathway: quinolinate from iminoaspartate
Step 1 of 1: quinolinate synthase (EC 2.5.1.72). Genes: SAMN04488530_1651 (A0A1M5TML8)
  iminosuccinate + dihydroxyacetone phosphate = quinolinate + phosphate + 2 H2O + H(+) [RHEA:25888]

Sub-pathway: nicotinate D-ribonucleotide from quinolinate
Step 1 of 1: nicotinate-nucleotide diphosphorylase (carboxylating) (EC 2.4.2.19). Genes: SAMN04488530_10825 (A0A1M5MWC4), SAMN04488530_1653 (A0A1M5TLH8)
  nicotinate beta-D-ribonucleotide + CO2 + diphosphate = quinolinate + 5-phospho-alpha-D-ribose 1-diphosphate + 2 H(+) [RHEA:12733]

Sub-pathway: deamido-NAD(+) from nicotinate D-ribonucleotide
Step 1 of 1: nicotinate-nucleotide adenylyltransferase (EC 2.7.7.18). Genes: nadD (SAMN04488530_1064, A0A1M5M2I7)
  nicotinate beta-D-ribonucleotide + ATP + H(+) = deamido-NAD(+) + diphosphate [RHEA:22860]

Sub-pathway: NAD(+) from deamido-NAD(+) (ammonia route)
Step 1 of 1: NAD(+) synthase (EC 6.3.1.5). Genes: nadE (SAMN04488530_10143, A0A1M5J976)
  deamido-NAD(+) + NH4(+) + ATP = AMP + diphosphate + NAD(+) + H(+) [RHEA:21188]

Not placed at a step:
Other members. Genes: SAMN04488530_10823 (A0A1M5MUP3)
